A KEGG organism pathway
Organism: Maricurvus nonylphenolicus (Prokaryotes > Bacteria > other Gammaproteobacteria > Maricurvus)
Projected from a reference pathway through KEGG orthologs, so not all of it need apply to this organism.
Only part of this genome's gene assignments is listed here.

Reaction sequence 1:
(1) Pimeloyl-[acyl-carrier protein] => 8-Amino-7-oxononanoate. Pimeloyl-[acyl-carrier protein] + L-Alanine <=> 8-Amino-7-oxononanoate + Acyl-carrier protein + CO2 (R10124, EC 2.3.1.47). Catalysed by 8-amino-7-oxononanoate synthase: bioF (R50073_05940).
(2) New starting compound: Pimeloyl-CoA => 8-Amino-7-oxononanoate. Pimeloyl-CoA + L-Alanine <=> 8-Amino-7-oxononanoate + CoA + CO2 (R03210, EC 2.3.1.47). Catalysed by 8-amino-7-oxononanoate synthase: bioF.
(3) 8-Amino-7-oxononanoate => 7,8-Diaminononanoate. S-Adenosyl-L-methionine + 8-Amino-7-oxononanoate <=> S-Adenosyl-4-methylthio-2-oxobutanoate + 7,8-Diaminononanoate (R03231, EC 2.6.1.62). Catalysed by adenosylmethionine---8-amino-7-oxononanoate aminotransferase: bioA (R50073_27990).
(4) 7,8-Diaminononanoate => Dethiobiotin. ATP + 7,8-Diaminononanoate + CO2 <=> ADP + Orthophosphate + Dethiobiotin (R03182, EC 6.3.3.3). Catalysed by dethiobiotin synthetase: bioD (R50073_05960).
(5) Dethiobiotin => Biotin. Dethiobiotin + Sulfur donor + 2 S-Adenosyl-L-methionine + 2 e- + 2 H+ <=> Biotin + 2 L-Methionine + 2 5'-Deoxyadenosine (R01078, EC 2.8.1.6). Catalysed by biotin synthase: bioB (R50073_05930).

Reaction sequence 2 (genes listed for only part of it):
(1) Malonyl-[acyl-carrier protein] => Malonyl-[acp] methyl ester. Reaction R09543.
(2) Malonyl-[acp] methyl ester => 3-Ketoglutaryl-[acp] methyl ester. Malonyl-[acp] methyl ester + Malonyl-[acyl-carrier protein] <=> 3-Ketoglutaryl-[acp] methyl ester + CO2 + Acyl-carrier protein (R10115, EC 2.3.1.179, 2.3.1.41). Catalysed by 3-oxoacyl-[acyl-carrier-protein] synthase I: fabB_1 (R50073_04960), fabB_2 (R50073_36510); 3-oxoacyl-[acyl-carrier-protein] synthase II: fabF (R50073_25050).
(3) 3-Ketoglutaryl-[acp] methyl ester => 3-Hydroxyglutaryl-[acp] methyl ester. 3-Ketoglutaryl-[acp] methyl ester + NADPH + H+ <=> 3-Hydroxyglutaryl-[acp] methyl ester + NADP+ (R10116, EC 1.1.1.100). Catalysed by 3-oxoacyl-[acyl-carrier protein] reductase: R50073_34810.
(4) 3-Hydroxyglutaryl-[acp] methyl ester => Enoylglutaryl-[acp] methyl ester. 3-Hydroxyglutaryl-[acp] methyl ester <=> Enoylglutaryl-[acp] methyl ester + H2O (R10117, EC 4.2.1.59). Catalysed by 3-hydroxyacyl-[acyl-carrier-protein] dehydratase: fabZ (R50073_14730).
(5) Enoylglutaryl-[acp] methyl ester => Glutaryl-[acp] methyl ester. Reaction R10118.
(6) Glutaryl-[acp] methyl ester => 3-Ketopimeloyl-[acp] methyl ester. Glutaryl-[acp] methyl ester + Malonyl-[acyl-carrier protein] <=> 3-Ketopimeloyl-[acp] methyl ester + CO2 + Acyl-carrier protein (R10119, EC 2.3.1.179, 2.3.1.41). Catalysed by 3-oxoacyl-[acyl-carrier-protein] synthase I: fabB_1, fabB_2; 3-oxoacyl-[acyl-carrier-protein] synthase II: fabF.
(7) 3-Ketopimeloyl-[acp] methyl ester => 3-Hydroxypimeloyl-[acp] methyl ester. 3-Ketopimeloyl-[acp] methyl ester + NADPH + H+ <=> 3-Hydroxypimeloyl-[acp] methyl ester + NADP+ (R10120, EC 1.1.1.100). Catalysed by 3-oxoacyl-[acyl-carrier protein] reductase: R50073_34810.
(8) 3-Hydroxypimeloyl-[acp] methyl ester => Enoylpimeloyl-[acp] methyl ester. 3-Hydroxypimeloyl-[acp] methyl ester <=> Enoylpimeloyl-[acp] methyl ester + H2O (R10121, EC 4.2.1.59). Catalysed by 3-hydroxyacyl-[acyl-carrier-protein] dehydratase: fabZ.
(9) Enoylpimeloyl-[acp] methyl ester => Pimeloyl-[acyl-carrier protein] methyl ester. Reaction R10122.
(10) Pimeloyl-[acyl-carrier protein] methyl ester => Pimeloyl-[acyl-carrier protein]. Reaction R09725.

Further reactions:
- 8-Amino-7-(carboxyamino)nonanoate => Dethiobiotin. 8-Amino-7-(carboxyamino)nonanoate + ATP <=> Dethiobiotin + ADP + Orthophosphate (R12934, EC 6.3.3.3). Catalysed by dethiobiotin synthetase: bioD.

This pathway is Biotin metabolism - Maricurvus nonylphenolicus.
KEGG pathway mny00780
Class: Metabolism > Metabolism of cofactors and vitamins

Modules complete in this genome:
- Biotin biosynthesis, pimeloyl-ACP/CoA => biotin (M00123)
